EMBL GEMs Simiduia agarivorans SA1 DSM 21679, a genome-scale metabolic model of Simiduia agarivorans SA1 DSM 21679: subsystems with one or two reactions
The model file names no subsystems; reactions are grouped by the subsystem or pathway that their identifiers have in BiGG, VMH, KEGG or MetaCyc, so a group may be only a fragment of its pathway.

Benzoate degradation
- CoA + 3-Oxoadipyl-CoA → Acetyl-CoA + Succinyl-CoA in the cytosol. 3-oxoadipyl-CoA thiolase (EC 2.3.1.174), no gene assigned.

Urea cycle and metabolism of amino groups
- 4-Aminobutanal + H2O + NADP+ → 4-Aminobutanoate + 2 H+ + NADPH in the cytosol. 4-Aminobutyraldehyde:NAD+ oxidoreductase (EC 1.2.1.3), encoded by WP_015047738.1.

Nucleotides and nucleic acids
- ATP + Deoxycytidine → ADP + DCMP + H+ in the cytosol. Deoxycytidine kinase (EC 2.7.1.145, 2.7.1.213, 2.7.1.74), encoded by WP_015046828.1.
- ATP + Deoxyinosine → ADP + DIMP in the cytosol. Deoxyinosine kinase, encoded by WP_015046828.1.

Thiamine metabolism
- 5-amino-1-(5-phospho-D-ribosyl)imidazole + 2 H+ → 4-Amino-5-hydroxymethyl-2-methylpyrimidine + Glycolaldehyde + Phosphate in the cytosol. 4 amino 5 hydroxymethyl 2 methylpyrimidine synthetase, no gene assigned.

IMP Biosynthesis
- 5-amino-1-(5-phospho-D-ribosyl)imidazole + CO2 ⇌ 5-amino-1-(5-phospho-D-ribosyl)imidazole-4-carboxylate + H+ in the cytosol. Phosphoribosylaminoimidazole carboxylase (EC 4.1.1.21), encoded by WP_015047326.1 and WP_015047327.1.

TCA cycle
- NAD+ + Dihydrolipoamide → H+ + NADH + Lipoamide in the cytosol. Pyruvate dehydrogenase (dihydrolipoamide dehydrogenase) reversible (EC 1.8.1.4), encoded by WP_015045446.1 or WP_015047613.1.
- 2-Oxoglutarate + H+ + Lipoamide ⇌ CO2 + S Succinyldihydrolipoamide in the cytosol. Oxoglutarate dehydrogenase (lipoamide) (EC 1.2.4.2), encoded by WP_015045448.1.

Stickland Reaction
- 2-Oxoglutarate + D-Alanine ⇌ D-Glutamate + Pyruvate in the cytosol. D-alanine transaminase (EC 2.6.1.21), encoded by WP_016389373.1.

Glycerolipid metabolism
- D-Glyceraldehyde + H+ + NADPH → Glycerol + NADP+ in the cytosol. Alcohol dehydrogenase  glycerol  NADP (EC 1.1.1.72), encoded by WP_024330415.1.
- D-Glyceraldehyde + H2O + NAD+ → (R)-Glycerate + 2 H+ + NADH in the cytosol. D-Glyceraldehyde dehydrogenase (EC 1.2.1.3), encoded by WP_015047738.1 or WP_015048666.1.

Redox Metabolism
- Formaldehyde + H2O + NAD+ → Formate + 2 H+ + NADH in the cytosol. Aldehyde dehydrogenase  formaldehyde  NAD (EC 1.2.1.46), encoded by WP_015048666.1.

Starch metabolism
- 199 H2O + Amylose (n=300 repeat units, alpha-1,4-glc) → 100 D-Glucose + 100 Maltose in the extracellular space. Amylose hydrolysis by alpha-1,4-amylase, encoded by WP_016389350.1.

Glycine, serine and threonine metabolism
- Betaine aldehyde + H2O + NAD+ → Glycine betaine + 2 H+ + NADH in the cytosol. Betaine-aldehyde dehydrogenase (EC 1.2.1.8), encoded by WP_015048666.1.
- L-Serine → H+ + Pyruvate + Ammonia in the cytosol. SER AL (EC 4.3.1.19), encoded by WP_015048116.1.

Alternate Carbon and Nitrogen source, Amines and Polyamines Metabolism
- Betaine aldehyde + H2O + NADP+ → Glycine betaine + 2 H+ + NADPH in the cytosol. Betaine-aldehyde dehydrogenase (EC 1.2.1.8), encoded by WP_015048666.1.
- H2O + Choline sulfate → Choline + H+ + Sulfate in the cytosol. CHOLINE-SULFATASE-RXN (EC 3.1.6.6), encoded by WP_015048621.1.

Butanoate metabolism
- NAD+ + R R 2 3 Butanediol ⇌ H+ + NADH + R Acetoin in the cytosol. R R  butanediol dehydrogenase (EC 1.1.1.4), encoded by WP_015048676.1.
- CO2 + H2O ⇌ H+ + Bicarbonate in the cytosol. HCO3 equilibration reaction (EC 4.2.1.1), encoded by WP_015046983.1 or WP_015048446.1 (can also be spontaneous).

Other Amino Acid Metabolism
- Choline + NAD+ → Betaine aldehyde + H+ + NADH in the cytosol. Choline dehydrogenase (EC 1.1.1.1), encoded by WP_015047574.1 or WP_015048537.1.

Transport, ABC system
- ATP [cytosol] + H2O [cytosol] + Choline sulfate [periplasm] → ADP [cytosol] + H+ [cytosol] + Phosphate [cytosol] + Choline sulfate [cytosol]. Choline sulfate ABC transporter, no gene assigned.

Purine metabolism
- ATP + Deoxyadenosine → ADP + DAMP + H+ in the cytosol. Deoxyadenosine kinase (EC 2.7.1.76), encoded by WP_015046828.1.
- ATP + Deoxyguanosine → ADP + DGMP + H+ in the cytosol. Deoxyguanosine kinase (EC 2.7.1.113, 2.7.1.145, 2.7.1.74), encoded by WP_015046828.1.

Pyrimidine metabolism
- CTP + H+ + H2O → Ammonium + UTP in the cytosol. DCTP deaminase (EC 3.5.4.13), encoded by WP_015046848.1.

Riboflavin metabolism
- GTP + 3 H2O → Formate + 2 H+ + Diphosphate + 2 5 Diamino 6 hydroxy 4 5 phosphoribosylamino pyrimidine in the cytosol. GTP cyclohydrolase II, encoded by WP_015047319.1 or WP_016389331.1.
- H+ + H2O + 2 5 Diamino 6 hydroxy 4 5 phosphoribosylamino pyrimidine → 5-Amino-6-(5'-phosphoribosylamino)uracil + Ammonium in the cytosol. Diaminohydroxyphosphoribosylaminopyrimidine deaminase, encoded by WP_015047321.1.

Fatty Acid Metabolism
- 3 H+ + Malonyl-CoA + 2 NADPH + Octadecanoate (n-C18:0) → CO2 + CoA + H2O + 2 NADP+ + Arachidic acid in the cytosol. FAS200, no gene assigned.

Wood Ljungadhl Pathway
- CO2 + H+ + Ferredoxin (reduced form 4:2) → Formate + Ferredoxin (oxidized form 4:2) in the cytosol. Formate Dehydrogenase(Ferredoxin dependent), encoded by WP_015048062.1.

Iron uptake and metabolism
- 2 Flavodoxin semi oxidized + NADPH → 2 Flavodoxin reduced + H+ + NADP+ in the cytosol. Flavodoxin reductase (NADPH), encoded by (WP_015046184.1 and WP_015046283.1) or (WP_015046283.1 and WP_042454896.1).

Energy Metabolism
- 2 Flavodoxin reduced + H+ + NADH + 2 NADP+ ⇌ 2 Flavodoxin semi oxidized + NAD+ + 2 NADPH in the cytosol. Flavodoxin : nadp reductase, no gene assigned.
- 3 H+ [cytosol] + NADH [cytosol] + Ubiquinone [cytosol] → NAD+ [cytosol] + 2 H+ [extracellular space] + Ubiquinol [cytosol]. NADH dehydrogenase, encoded by WP_015049136.1.

Photosynthesis
- H+ + NADP+ + 2 Reduced ferredoxin ⇌ NADPH + 2 Oxidized ferredoxin in the cytosol. Ferredoxin---NADP+ reductase (EC 1.18.1.2), no gene assigned.

Central Metabolism
- FAD + Glycerol 3-phosphate → Dihydroxyacetone phosphate + FADH2 in the cytosol. Glycerol-3-phosphate dehydrogenase (FAD) (EC 1.1.99.5), encoded by WP_015045709.1.
- Acetoacetate + Succinyl-CoA → Acetoacetyl-CoA + Succinate in the cytosol. 3-oxoacid CoA-transferase (Succinyl-CoA: acetoacetate) (EC 2.8.3.5), encoded by WP_015049113.1.

Glyoxylate and dicarboxylate metabolism
- Glycolate + O2 → Glyoxylate + Hydrogen peroxide in the cytosol. Glycolate oxidase (EC 1.1.3.15), encoded by WP_015046354.1 or (WP_015046878.1 and WP_015046879.1 and WP_015046880.1).
- Glyoxylate + H2O + NAD+ → 2 H+ + NADH + Oxalate in the cytosol. Glyoxylate oxidase, encoded by WP_015047738.1 or WP_015048666.1.

Glyoxylate Metabolism
- ATP + (R)-Glycerate → 3-Phospho-D-glycerate + ADP + H+ in the cytosol. Glycerate kinase (EC 2.7.1.31), no gene assigned.

Glycogen Metabolism
- 1124 H2O + Glycogen (n=1500 repeat units) (glc alpha 1,4/6 glc) → 750 D-Glucose + 375 Maltose in the extracellular space. Glycogen hydrolysis by samylases, encoded by WP_016389350.1.

Glutathione metabolism
- 2 Reduced glutathione + Hydrogen peroxide → Oxidized glutathione + 2 H2O in the cytosol. Glutathione peridoxase (EC 1.11.1.9), encoded by WP_015047074.1 or WP_015048295.1.
- Reduced glutathione + H2O → Cys-Gly + L-Glutamate in the cytosol. Glutathione hydralase (periplasmic) (EC 3.4.19, 3.4.19.13), no gene assigned.

Terpenoid backbone biosynthesis
- Hydroxymethylglutaryl CoA → Acetoacetate + Acetyl-CoA in the cytosol. Hydroxymethylglutaryl-CoA lyase (EC 4.1.3.4), encoded by WP_029879609.1.

Fatty acid elongation
- Acetyl-CoA + 20 H+ + 7 Malonyl-CoA + 14 NADPH → 7 CO2 + 8 CoA + 6 H2O + Hexadecanoate (n-C16:0) + 14 NADP+ in the cytosol. B-ketoacyl synthetase (palmitate, n-C16:0) (EC 2.3.1.85), encoded by WP_015046750.1 and WP_015047344.1.

Channel-type facilitator
- Potassium [cytosol] + H+ [extracellular space] → H+ [cytosol] + Potassium [extracellular space]. Potassium transport out via proton antiport, encoded by WP_015049136.1 or WP_015049137.1 or WP_015049139.1 or WP_015049140.1.

Laminarine Metabolism
- 14 H2O + Laminarin (n=30 repeat units, beta -1,3 glc) → 15 Laminaribiose in the extracellular space. Laminarinase (extracellular), encoded by WP_024330427.1.

Starch and sucrose metabolism
- H2O + Maltose → 2 D-Glucose in the cytosol. Alpha glucosidase (EC 3.2.1.20), encoded by WP_024330285.1.

Fructose and mannose metabolism
- GTP + H+ + D-Mannose 1-phosphate → GDP-D-mannose + Diphosphate in the cytosol. Mannose 1 phosphate guanylyltransferase (EC 2.7.7.13), encoded by WP_015048382.1.
- NAD+ + D-Sorbitol → D-Fructose + H+ + NADH in the cytosol. D sorbitol dehydrogenase  D fructose producing (EC 1.1.1.15), encoded by WP_015048676.1.

Polyprenyl Metabolism
- 2-C-methyl-D-erythritol 2,4-cyclodiphosphate + H+ → 1-hydroxy-2-methyl-2-(E)-butenyl 4-diphosphate + H2O in the cytosol. 2C-methyl-D-erythritol 2,4 cyclodiphosphate dehydratase, encoded by WP_015046319.1.

Inositol phosphate metabolism
- D-Glucose 6-phosphate → 1D-myo-Inositol 1-phosphate in the cytosol. Myo Inositol 1 phosphate synthase (EC 5.5.1.4), encoded by WP_015047520.1.

1 2 Propanediol Catabolism
- CoA + NAD+ + Propanal ⇌ H+ + NADH + Propanoyl-CoA in the cytosol. Methylmalonate-semialdehyde dehydrogenase (propanol) (EC 1.2.1.87), no gene assigned.

Other
- H+ + Ammonia ⇌ Ammonium in the cytosol. Ammomnium proton dissociation, spontaneous (no gene).

Biomass and maintenance functions
- ATP + H2O → ADP + H+ + Phosphate in the cytosol. Nucleoside-triphosphatase (ATP) (EC 3.6.4.9), encoded by WP_015048001.1 or WP_015048254.1 or WP_015048714.1 or WP_042454978.1.
- ATP + H2O → ADP + H+ + Phosphate in the cytosol. ATP maintenance requirement (EC 3.6.1.15, 3.6.1.3, 3.6.1.5), spontaneous (no gene).

Membrane bioenergetics
- 2 H+ [cytosol] + Nitrate [cytosol] + Menaquinol 7 [cytosol] → H2O [cytosol] + Nitrite [cytosol] + 2 H+ [extracellular space] + Menaquinone 7 [cytosol]. Nitrate reductase, encoded by WP_015048062.1 and WP_081640117.1.

Nitrite metabolism
- Nitrate + Reduced thioredoxin → H2O + Nitrite + Oxidized thioredoxin in the cytosol. NTRARz, encoded by WP_015046475.1.

Arabinogalactan biosynthesis
- DTDP-L-rhamnose + Undecaprenyl diphospho N-acetyl-glucosamine → DTDP + H+ + Rhamanosyl-N-acetylglucosamyl-undecaprenyl diphosphate in the cytosol. Rhamnosyltransferase (LPS O16 antigen biosynthesis), no gene assigned.

Aromatic Acid Breakdown
- Phenylacetic acid [extracellular space] ⇌ Phenylacetic acid [periplasm]. Phenylacetic acid transport via outer membrane porin, encoded by WP_015048977.1.

Gluconeogenesis
- H+ + Pyruvate + Lipoamide → CO2 + S-Acetyldihydrolipoamide in the cytosol. Pyruvate dehydrogenase (lipoamide) (EC 1.2.4.1), encoded by WP_016389248.1.
- CoA + S-Acetyldihydrolipoamide ⇌ Acetyl-CoA + Dihydrolipoamide in the cytosol. Pyruvate dehydrogenase (dihydrolipoamide) reversible (EC 2.3.1.12), encoded by WP_015046541.1.

Respiration
- ATP + Diphosphate → ADP + Inorganic triphosphate in the cytosol. Polyphosphate kinase, encoded by WP_015047614.1.

Secondary transporters
- H+ [extracellular space] + D-Sorbitol [extracellular space] → H+ [cytosol] + D-Sorbitol [cytosol]. D sorbitol transport in via proton symport, no gene assigned.

Glycogen and sucrose metabolism
- D-Fructose 6-phosphate + UDPglucose → H+ + Sucrose 6-phosphate + UDP in the cytosol. Sucrose phosphate synthase (EC 2.4.1.14), encoded by WP_016389315.1.

Oxidoreduction of electron transfer metabolites
- H+ + NADPH + Succinyl-CoA ⇌ CoA + NADP+ + Succinic semialdehyde in the cytosol. Succinyl-coA reductase (NADPH) (EC 1.2.1.76), encoded by WP_015049116.1.

SUCC transport
- ATP [cytosol] + H2O [cytosol] + Succinate [extracellular space] → ADP [cytosol] + H+ [cytosol] + Phosphate [cytosol] + Succinate [cytosol]. Succinate transport via ABC system, encoded by WP_015047415.1.

Phosphate and sulfur
- 4 H+ + 3 NADPH + Sulfite → 3 H2O + Hydrogen sulfide + 3 NADP+ in the cytosol. Sulfite reductase  NADPH2 (EC 1.8.1.2), encoded by WP_015046237.1.

Cofactor and Prosthetic Group Metabolism
- Hydrogen peroxide + Reduced thioredoxin → 2 H2O + Oxidized thioredoxin in the cytosol. Hydrogen peroxide reductase (thioredoxin) (EC 1.11.1.16), encoded by (WP_015046101.1 and WP_015047615.1) or (WP_015046101.1 and WP_015048108.1).

Nucleotide interconversion
- DUMP + Reduced FMN + 5,10-Methylenetetrahydrofolate → DTMP + FMN + 5,6,7,8-Tetrahydrofolate in the cytosol. TMDSf (EC 2.1.1.45), no gene assigned.

Tryptophan metabolism
- 2-Oxoglutarate + L-Tryptophan ⇌ L-Glutamate + Indolepyruvate in the cytosol. Tryptophan transaminase (EC 2.6.1.27), encoded by WP_015045617.1 or WP_015046561.1.